Cysteine and methionine metabolism - Cariama cristata (Red-legged seriema)
KEGG pathway ccri00270
Organism: Cariama cristata (Red-legged seriema) (Eukaryotes > Animals > Birds > Cariamiformes)
Derived from the reference map by orthology, which does not show that the pathway is active here.
Class: Metabolism > Amino acid metabolism

[Methionine degradation (module M00035, complete in this genome)]
Step 1: L-Methionine => S-Adenosyl-L-methionine. Orthophosphate + Diphosphate + S-Adenosyl-L-methionine <=> ATP + L-Methionine + H2O (R00177, EC 2.5.1.6). Catalysed by S-adenosylmethionine synthetase: 104169287, MAT2B (104166255), 104155544.
Step 2: S-Adenosyl-L-methionine => S-Adenosyl-L-homocysteine. S-Adenosyl-L-methionine + DNA cytosine <=> S-Adenosyl-L-homocysteine + 5-Methylcytosine in DNA (R04858, EC 2.1.1.37). Catalysed by DNA (cytosine-5)-methyltransferase 1: 104167383.
Step 3: S-Adenosyl-L-homocysteine => L-Homocysteine. S-Adenosyl-L-homocysteine + H2O <=> Adenosine + L-Homocysteine (R00192, EC 3.13.2.1). Catalysed by adenosylhomocysteinase: 104162205, 104167905, AHCY (104164490).
Step 4: L-Serine + L-Homocysteine => L-Cystathionine. L-Serine + L-Homocysteine <=> L-Cystathionine + H2O (R01290, EC 4.2.1.22). Catalysed by cystathionine beta-synthase: 104166161, 104166162.

[Methionine salvage pathway (module M00034, partly present)]
Step 1: L-Methionine => S-Adenosyl-L-methionine. Reaction R00177 (104169287, MAT2B, 104155544), as in step 1 of module M00035.
Step 2: S-Adenosyl-L-methionine => S-Adenosylmethioninamine. S-Adenosyl-L-methionine + H+ <=> S-Adenosylmethioninamine + CO2 (R00178, EC 4.1.1.50). Catalysed by S-adenosylmethionine decarboxylase: AMD1 (104155800).
Step 3: S-Adenosylmethioninamine => 5'-Methylthioadenosine. S-Adenosylmethioninamine + Putrescine <=> 5'-Methylthioadenosine + Spermidine (R01920, EC 2.5.1.16). Catalysed by spermidine synthase: SRM (104155765).
Step 4: 5'-Methylthioadenosine => 5-Methylthio-D-ribose. Reaction R01401. No gene is listed for this step.
Step 5: 5-Methylthio-D-ribose => S-Methyl-5-thio-D-ribose 1-phosphate. Reaction R04143. No gene is listed for this step.
Alternative to steps 4-5: 5'-Methylthioadenosine => S-Methyl-5-thio-D-ribose 1-phosphate. 5'-Methylthioadenosine + Orthophosphate <=> Adenine + S-Methyl-5-thio-D-ribose 1-phosphate (R01402, EC 2.4.2.28). Catalysed by 5'-methylthioadenosine phosphorylase: MTAP (104155713); purine-nucleoside/S-methyl-5'-thioadenosine phosphorylase / adenosine deaminase: LACC1 (104157828).
Step 6: S-Methyl-5-thio-D-ribose 1-phosphate => S-Methyl-5-thio-D-ribulose 1-phosphate. Reaction R04420. No gene is listed for this step.
Step 7: S-Methyl-5-thio-D-ribulose 1-phosphate => 2,3-Diketo-5-methylthiopentyl-1-phosphate. S-Methyl-5-thio-D-ribulose 1-phosphate <=> 2,3-Diketo-5-methylthiopentyl-1-phosphate + H2O (R07392, EC 4.2.1.109). Catalysed by methylthioribulose-1-phosphate dehydratase: APIP (104157617).
Step 8: 2,3-Diketo-5-methylthiopentyl-1-phosphate => 2-Hydroxy-3-keto-5-methylthiopentenyl-1-phosphate. Reaction R07393. No gene is listed for this step.
Step 9: 2-Hydroxy-3-keto-5-methylthiopentenyl-1-phosphate => 1,2-Dihydroxy-5-(methylthio)pent-1-en-3-one. Reaction R07394. No gene is listed for this step.
Alternative to steps 8-9: 2,3-Diketo-5-methylthiopentyl-1-phosphate => 1,2-Dihydroxy-5-(methylthio)pent-1-en-3-one. 2,3-Diketo-5-methylthiopentyl-1-phosphate + H2O <=> 1,2-Dihydroxy-5-(methylthio)pent-1-en-3-one + Orthophosphate (R07395, EC 3.1.3.77). Catalysed by enolase-phosphatase E1: ENOPH1 (104156413).
Step 10: 1,2-Dihydroxy-5-(methylthio)pent-1-en-3-one => 4-Methylthio-2-oxobutanoic acid. 1,2-Dihydroxy-5-(methylthio)pent-1-en-3-one + Oxygen <=> 4-Methylthio-2-oxobutanoic acid + Formate (R07364, EC 1.13.11.54). Catalysed by 1,2-dihydroxy-3-keto-5-methylthiopentene dioxygenase: ADI1 (104156119).
Step 11: 4-Methylthio-2-oxobutanoic acid => L-Methionine. 4-Methylthio-2-oxobutanoic acid + L-Glutamate <=> L-Methionine + 2-Oxoglutarate (R07396, EC 2.6.1.5). Catalysed by tyrosine aminotransferase: TAT (104165475).

[Further reactions]
L-Cystathionine => L-Homocysteine. L-Cystathionine + H2O <=> L-Homocysteine + Ammonia + Pyruvate (R01286, EC 4.4.1.13). Catalysed by kynurenine---oxoglutarate transaminase / cysteine-S-conjugate beta-lyase / glutamine---phenylpyruvate transaminase: KYAT3 (104165001), KYAT1 (104158118).
L-Homocysteine => L-Methionine. 5-Methyltetrahydrofolate + L-Homocysteine <=> Tetrahydrofolate + L-Methionine (R00946, EC 2.1.1.13). Catalysed by 5-methyltetrahydrofolate--homocysteine methyltransferase: 104161473.
L-Cystathionine <=> L-Cysteine. L-Cystathionine + H2O <=> L-Cysteine + Ammonia + 2-Oxobutanoate (R01001, EC 4.4.1.1). Catalysed by cystathionine gamma-lyase: CTH (104167332).
4-Methylthio-2-oxobutanoic acid => L-Methionine. L-Methionine + H2O + Oxygen <=> 4-Methylthio-2-oxobutanoic acid + Ammonia + Hydrogen peroxide (R00648, EC 1.4.3.2). Catalysed by L-amino-acid oxidase: IL4I1 (104167352).
S-Adenosyl-L-methionine => S-Adenosyl-L-homocysteine. S-Adenosyl-L-methionine + Glycine <=> S-Adenosyl-L-homocysteine + Sarcosine (R00367, EC 2.1.1.20). Catalysed by glycine N-methyltransferase: GNMT (104169554).
S-Adenosylmethioninamine => 5'-Methylthioadenosine. S-Adenosylmethioninamine + Spermidine <=> 5'-Methylthioadenosine + Spermine (R02869, EC 2.5.1.22). Catalysed by spermine synthase: SMS (104166665).
1,2-Dihydroxy-5-(methylthio)pent-1-en-3-one => 3-(Methylthio)propanoate. 1,2-Dihydroxy-5-(methylthio)pent-1-en-3-one + Oxygen <=> 3-(Methylthio)propanoate + Formate + CO (R07363, EC 1.13.11.53). Catalysed by 1,2-dihydroxy-3-keto-5-methylthiopentene dioxygenase: ADI1.
L-Homocysteine => L-Methionine. Betaine + L-Homocysteine <=> N,N-Dimethylglycine + L-Methionine (R02821, EC 2.1.1.5). Catalysed by betaine-homocysteine S-methyltransferase: 104169315.
2-Oxobutanoate <=> (S)-2-Aminobutanoate. (S)-2-Aminobutanoate + 2-Oxoglutarate <=> 2-Oxobutanoate + L-Glutamate (R10991, EC 2.6.1.42). Catalysed by branched-chain amino acid aminotransferase: BCAT1 (104165257).
(S)-2-Aminobutanoate => gamma-L-Glutamyl-L-2-aminobutyrate. ATP + L-Glutamate + (S)-2-Aminobutanoate <=> ADP + Orthophosphate + gamma-L-Glutamyl-L-2-aminobutyrate (R10993, EC 6.3.2.2). Catalysed by glutamate---cysteine ligase catalytic subunit: GCLC (104155381); glutamate---cysteine ligase regulatory subunit: GCLM (104155654).
gamma-L-Glutamyl-L-2-aminobutyrate => Ophthalmate. ATP + gamma-L-Glutamyl-L-2-aminobutyrate + Glycine <=> ADP + Orthophosphate + Ophthalmate (R10994, EC 6.3.2.3). Catalysed by glutathione synthase: GSS (104157399).
2-Oxobutanoate <=> (S)-2-Aminobutanoate. L-Alanine + 2-Oxobutanoate <=> Pyruvate + (S)-2-Aminobutanoate (R10992, EC 2.6.1.44). Catalysed by alanine-glyoxylate transaminase / (R)-3-amino-2-methylpropionate-pyruvate transaminase: AGXT2 (104163118).
L-Cysteine <=> Pyruvate. L-Cysteine + H2O <=> Hydrogen sulfide + Pyruvate + Ammonia (R00782, EC 4.4.1.1, 4.4.1.13). Catalysed by kynurenine---oxoglutarate transaminase / cysteine-S-conjugate beta-lyase / glutamine---phenylpyruvate transaminase: KYAT3, KYAT1; cystathionine gamma-lyase: CTH.
L-Cysteine => 3-Sulfino-L-alanine. L-Cysteine + Oxygen <=> 3-Sulfino-L-alanine (R00893, EC 1.13.11.20). Catalysed by cysteine dioxygenase: CDO1 (104156693).
3-Sulfino-L-alanine => 3-Sulfinylpyruvate. 3-Sulfino-L-alanine + 2-Oxoglutarate <=> 3-Sulfinylpyruvate + L-Glutamate (R02619, EC 2.6.1.1). Catalysed by aspartate aminotransferase, cytoplasmic: GOT1 (104167961); aspartate aminotransferase, mitochondrial: GOT2 (104155560).
Mercaptopyruvate => 3-Mercaptolactate. 3-Mercaptolactate + NAD+ <=> Mercaptopyruvate + NADH + H+ (R03104, EC 1.1.1.27). Catalysed by L-lactate dehydrogenase: LDHB (104155811), 104167722.
Mercaptopyruvate => Pyruvate. Mercaptopyruvate + Thioredoxin <=> Hydrogen sulfide + Pyruvate + Thioredoxin disulfide (R03105, EC 2.8.1.2). Catalysed by thiosulfate/3-mercaptopyruvate sulfurtransferase: MPST (104169333), 104158988.
L-Cysteine <=> Mercaptopyruvate. L-Cysteine + 2-Oxoglutarate <=> Mercaptopyruvate + Glutamate (R00896, EC 2.6.1.1). Catalysed by aspartate aminotransferase, cytoplasmic: GOT1; aspartate aminotransferase, mitochondrial: GOT2.
L-Cysteate <=> 3-Sulfopyruvate. L-Cysteate + 2-Oxoglutarate <=> 3-Sulfopyruvate + L-Glutamate (R02433, EC 2.6.1.1). Catalysed by aspartate aminotransferase, cytoplasmic: GOT1; aspartate aminotransferase, mitochondrial: GOT2.
L-Cystine => Thiocysteine. L-Cystine + H2O <=> Pyruvate + Ammonia + Thiocysteine (R02408, EC 4.4.1.1, 4.4.1.13). Catalysed by kynurenine---oxoglutarate transaminase / cysteine-S-conjugate beta-lyase / glutamine---phenylpyruvate transaminase: KYAT3, KYAT1; cystathionine gamma-lyase: CTH.
O-Phospho-L-serine <=> 3-Phosphonooxypyruvate. O-Phospho-L-serine + 2-Oxoglutarate <=> 3-Phosphonooxypyruvate + L-Glutamate (R04173, EC 2.6.1.52). Catalysed by phosphoserine aminotransferase: PSAT1 (104162189).
(2R)-3-Sulfolactate <=> 3-Sulfopyruvate. (2R)-3-Sulfolactate + NAD+ <=> 3-Sulfopyruvate + NADH + H+ (R07136, EC 1.1.1.37). Catalysed by malate dehydrogenase: MDH1 (104157842); malate dehydrogenase: MDH2 (104160969).

[Modules complete in this genome]
Methionine degradation (M00035)
Cysteine biosynthesis, homocysteine + serine => cysteine (M00338)
